Pathway: Chloroalkane and chloroalkene degradation - Citrobacter telavivensis
KEGG pathway ctel00625
Organism: Citrobacter telavivensis (Prokaryotes > Bacteria > Enterobacteria > Citrobacter)
Genes are placed on KEGG's reference pathway by orthology. The organism may not use every step.
Class: Metabolism > Xenobiotics biodegradation and metabolism

[Reactions]
trans-3-Chloro-2-propene-1-ol => trans-3-Chloroallyl aldehyde. trans-3-Chloro-2-propene-1-ol + NAD+ <=> trans-3-Chloroallyl aldehyde + NADH + H+ (R05233, EC 1.1.1.1). Catalysed by S-(hydroxymethyl)glutathione dehydrogenase / alcohol dehydrogenase: GBC03_16930; acetaldehyde dehydrogenase / alcohol dehydrogenase: adhE (GBC03_16290); alcohol dehydrogenase, propanol-preferring: adhP (GBC03_20340); alcohol dehydrogenase: yiaY (GBC03_03595).
cis-3-Chloro-2-propene-1-ol => cis-3-Chloroallyl aldehyde. cis-3-Chloro-2-propene-1-ol + NAD+ <=> cis-3-Chloroallyl aldehyde + NADH + H+ (R05234, EC 1.1.1.1). Catalysed by S-(hydroxymethyl)glutathione dehydrogenase / alcohol dehydrogenase: GBC03_16930; acetaldehyde dehydrogenase / alcohol dehydrogenase: adhE; alcohol dehydrogenase, propanol-preferring: adhP; alcohol dehydrogenase: yiaY.
